A KEGG organism pathway
Organism: Tsuneonella dongtanensis (Prokaryotes > Bacteria > Alphaproteobacteria > Tsuneonella)
Genes are placed on KEGG's reference pathway by orthology. The organism may not use every step.

Reactions
  3,4-Dihydroxybenzoate => 4-Carboxy-2-hydroxymuconate semialdehyde. 3,4-Dihydroxybenzoate + Oxygen <=> 4-Carboxy-2-hydroxymuconate semialdehyde (R01632, EC 1.13.11.8). Catalysed by protocatechuate 4,5-dioxygenase, alpha chain: ligA_1 (A6F68_01080); protocatechuate 4,5-dioxygenase, beta chain: ligB (A6F68_01079).
  Crotonoyl-CoA => (S)-3-Hydroxybutanoyl-CoA. (S)-3-Hydroxybutanoyl-CoA <=> Crotonoyl-CoA + H2O (R03026, EC 4.2.1.17). Catalysed by enoyl-CoA hydratase: echA8_3 (A6F68_02808).
  Thiobenzamide => Thiobenzamide S-oxide. Thiobenzamide + Oxygen + NADPH + H+ <=> Thiobenzamide S-oxide + NADP+ + H2O (R07836, EC 1.14.13.-). Catalysed by monooxygenase: ethA (A6F68_00939).
  Thiobenzamide S-oxide => Thiobenzamide S,S-dioxide. Thiobenzamide S-oxide + NADPH + H+ + Oxygen <=> Thiobenzamide S,S-dioxide + NADP+ + H2O (R07837, EC 1.14.13.-). Catalysed by monooxygenase: ethA.
  Benzamide => Benzoate. Benzamide + H2O <=> Benzoate + Ammonia (R05590, EC 3.5.1.4). Catalysed by amidase: nylA (A6F68_01059), gatA_2 (A6F68_02432), aam (A6F68_01311).
  3-O-Methylgallate => 2-Pyrone-4,6-dicarboxylate. 3-O-Methylgallate + Oxygen <=> 2-Pyrone-4,6-dicarboxylate + Methanol (R04280, EC 1.13.11.8). Catalysed by protocatechuate 4,5-dioxygenase, alpha chain: ligA_1; protocatechuate 4,5-dioxygenase, beta chain: ligB.
  2-Pyrone-4,6-dicarboxylate => (1E)-4-Oxobut-1-ene-1,2,4-tricarboxylate. 2-Pyrone-4,6-dicarboxylate + H2O <=> (1E)-4-Oxobut-1-ene-1,2,4-tricarboxylate (R04277, EC 3.1.1.57). Catalysed by 2-pyrone-4,6-dicarboxylate lactonase: ligI (A6F68_01086).
  Gallate => (1E)-4-Oxobut-1-ene-1,2,4-tricarboxylate. Gallate + Oxygen <=> (1E)-4-Oxobut-1-ene-1,2,4-tricarboxylate (R09565, EC 1.13.11.8). Catalysed by protocatechuate 4,5-dioxygenase, alpha chain: ligA_1; protocatechuate 4,5-dioxygenase, beta chain: ligB.
  3-O-Methylgallate => 4-Carboxy-2-hydroxy-6-methoxy-6-oxohexa-2,4-dienoate. 3-O-Methylgallate + Oxygen <=> 4-Carboxy-2-hydroxy-6-methoxy-6-oxohexa-2,4-dienoate (R09272, EC 1.13.11.8). Catalysed by protocatechuate 4,5-dioxygenase, alpha chain: ligA_1; protocatechuate 4,5-dioxygenase, beta chain: ligB.
  2-Hydroxy-2-hydropyrone-4,6-dicarboxylate + NAD+ <=> 2-Pyrone-4,6-dicarboxylate + NADH + H+ (R04278, EC 1.1.1.312). Catalysed by 2-hydroxy-4-carboxymuconate semialdehyde hemiacetal dehydrogenase: ligC (A6F68_01078).
  2-Hydroxy-2-hydropyrone-4,6-dicarboxylate + NADP+ <=> 2-Pyrone-4,6-dicarboxylate + NADPH + H+ (R04279, EC 1.1.1.312). Catalysed by 2-hydroxy-4-carboxymuconate semialdehyde hemiacetal dehydrogenase: ligC.

This pathway is Aminobenzoate degradation - Tsuneonella dongtanensis.
KEGG pathway ado00627
Class: Metabolism > Xenobiotics biodegradation and metabolism
